Organism: Medicago truncatula

Inferred computationally, by protein orthology, from the curated rice pathway; names of forms and residue numbers follow that pathway's proteins.

Steps:

(1) Aromatic-L-amino-acid decarboxylase
Equation: L-Trp -> CO2 + tryptamine
Location: cytosol
Catalysed by: Tryptophan decarboxylase, aromatic-L-amino-acid decarboxylase activity (EC 4.1.1.28)
Where:
  L-Trp = L-tryptophan zwitterion
  Tryptophan decarboxylase = any of Homologues of Tryptophan decarboxylase (LOC_OS05G43510.1), Homologues of Tryptophan decarboxylase (LOC_OS07G25590.1)
  Homologues of Tryptophan decarboxylase (LOC_OS05G43510.1) = any of LOC25486293, gene45840, LOC11423811, LOC25486294
  Homologues of Tryptophan decarboxylase (LOC_OS07G25590.1) = any of LOC11423672, LOC11419480
Leads on, in another pathway, to: Strictosidine synthase; tryptamine+H2O+O2->ammonia+indole acetaldehyde+H2O2; tryptamine+O2+NADPH->N-hydroxyl-tryptamine+H2O+NADP+

Participating genes (6): LOC11419480, LOC11423672, LOC11423811, LOC25486293, LOC25486294, gene45840

Pathway: Hydroxycinnamic acid serotonin amides biosynthesis
Plant Reactome R-MTR-1119344; GO: obsolete serotonin biosynthetic process from L-tryptophan (GO:0006587)

Parent pathway: Secondary metabolism